Halobellus limi CGMCC 1.10331

Carbohydrate-active enzymes of this genome, by CAZy family (locus or protein name [GenBank protein]).
Taxonomy ID: 699433
Lineage: cellular organisms; Archaea; Methanobacteriati; Methanobacteriota; Stenosarchaea group; Halobacteria; Halobacteriales; Haloferacaceae; Halobellus
Glycoside Hydrolases (GH) in 14 proteins; GlycosylTransferases (GT) in 32 proteins; Polysaccharide Lyases (PL) in 1 proteins; Carbohydrate-Binding Modules (CBM) in 3 proteins

GH13 (5): DV707_09090 [QCC47800.1]; DV707_13520 [QCC48595.1]; DV707_12370 [QCC48393.1]; DV707_08085 [QCC48907.1]; DV707_07410 [QCC47500.1]
GH15 (1): DV707_09930 [QCC47952.1]
GH15+GH15 (1): DV707_07415 [QCC47501.1]
GH32 (1): DV707_13525 [QCC48596.1]
GH36 (1): DV707_14870 [QCC49038.1]
GH42 (1): DV707_14865 [QCC49037.1]
GH68 (1): DV707_13530 [QCC48597.1]
GH77 (1): DV707_13235 (MalQ) [QCC48543.1]
GH88 (1): DV707_16680 (fragment) [QCC49382.1]
GH105 (1): DV707_16780 [QCC49399.1]
GT2 (12): DV707_05705 [QCC47210.1]; DV707_04360 (AglJ) [QCC46964.1]; DV707_13425 [QCC48579.1]; DV707_12040 [QCC48331.1]; DV707_05685 [QCC47206.1]; DV707_05575 [QCC47185.1]; DV707_16145 [QCC49276.1]; DV707_16215 [QCC49289.1]; DV707_05840 [QCC48875.1]; DV707_04345 [QCC46961.1]; DV707_06910 [QCC47413.1]; DV707_11440 [QCC48228.1]
GT4 (15): DV707_05655 (fragment) [QCC47201.1]; DV707_16245 [QCC49295.1]; DV707_16210 [QCC49288.1]; DV707_05720 (fragment) [QCC47213.1]; DV707_07165 [QCC48891.1]; DV707_11885 [QCC48304.1]; DV707_04330 [QCC46958.1]; DV707_04315 [QCC46955.1]; DV707_15585 [QCC49175.1]; DV707_05735 [QCC47216.1]; DV707_05630 [QCC47196.1]; DV707_11890 [QCC48305.1]; DV707_16110 [QCC49270.1]; DV707_05645 (fragment) [QCC47199.1]; DV707_11565 [QCC48950.1]
GT66 (1): DV707_04230 [QCC46938.1]
GT75 (1): DV707_07375 [QCC48898.1]
GT81 (1): DV707_12120 [QCC48347.1]
GTnc (2): DV707_16085 [QCC49265.1]; DV707_04280 (PseG) [QCC46948.1]
PLnc (1): DV707_16240 (fragment) [QCC49294.1]
CBM51 (1): DV707_07900 [QCC47586.1]
CBM57+CBM57+CBM57+CBM57+CBM57+CBMnc+CBMnc (1): DV707_07895 [QCC47585.1]